Organism: Oropetium thomaeum
Source: OthomaeumCyc enzyme list, placed on PMN pathways by enzyme name (computationally predicted pathway/genome database)

Steps:
1. (2S)-naringenin + dioxygen + NADPH => apigenin + NADP+ + 2 H2O (EC 1.14.13)
   no enzyme is linked to this step in the database
2. S-adenosyl-L-methionine + apigenin => S-adenosyl-L-homocysteine + genkwanin (EC 2.1.1)
   enzyme: apigenin 7-O-methyltransferase, encoded by Oropetium_20150105_13249, Oropetium_20150105_02151, Oropetium_20150105_09107, Oropetium_20150105_09105, Oropetium_20150105_10787, Oropetium_20150105_10788
3. genkwanin + dioxygen + NADPH + H+ => scutellarein 7-methyl ether + H2O + NADP+ (EC 1.14.13)
   no enzyme is linked to this step in the database
4. S-adenosyl-L-methionine + scutellarein 7-methyl ether => cirsimaritin + S-adenosyl-L-homocysteine + H+ (EC 2.1.1)
   no enzyme is linked to this step in the database
5. S-adenosyl-L-methionine + cirsimaritin => salvigenin + S-adenosyl-L-homocysteine + H+ (EC 2.1.1)
   no enzyme is linked to this step in the database
6. S-adenosyl-L-methionine + scutellarein 7-methyl ether => ladanein + S-adenosyl-L-homocysteine + H+ (EC 2.1.1)
   no enzyme is linked to this step in the database
   follows step 3
7. S-adenosyl-L-methionine + genkwanin => H+ + apigenin-7,4'-dimethyl ether + S-adenosyl-L-homocysteine (EC 2.1.1)
   no enzyme is linked to this step in the database
   follows step 2
8. apigenin-7,4'-dimethyl ether + dioxygen + NADPH + H+ => ladanein + H2O + NADP+ (EC 1.14.13)
   no enzyme is linked to this step in the database
9. S-adenosyl-L-methionine + ladanein => H+ + salvigenin + S-adenosyl-L-homocysteine (EC 2.1.1)
   no enzyme is linked to this step in the database
   follows step 6, 7

Genes (6): Oropetium_20150105_13249, Oropetium_20150105_02151, Oropetium_20150105_09107, Oropetium_20150105_09105, Oropetium_20150105_10787, Oropetium_20150105_10788

The pathway described above is: salvigenin biosynthesis

Identifier: PWY-7325
Pathway class: Flavone Biosynthesis
Linked pathways: naringenin -> flavonoid biosynthesis
Evidence in the reference record: computational

Summary (from the reference record of this pathway):
Salvigenin is a flavonoid found in sweet basil (Ocimum basilicum) and numerous other plant species [PMID 20804824, 21893325, 22923679]. Flavonoids are found throughout the plant kingdom where they play diverse and important physiological roles [PMID 21880658]. Many of these structurally diverse compounds also have an impact on human health and the enzymes involved in their production are attractive candidates for metabolic engineering [PMID 21732240]. Notably, salvigenin has neuroprotective effects, likely due to its antioxidant activity [PMID 22899171]. Flavone metabolism in basil appears to occur in complex manner. While apigenin appears to be a general precursor of this pathway multiple routes with varying orders of hydroxylation and methylation seem to be involved in the production of salvigenin [PMID 23184958]. A similar pattern is found in the downstream nevadensin biosynthesis pathway [PMID 23747095]. Both of these pathways take place in the peltate trichomes on basil leaves [PMID 23184958]. The pathway has been delineated based on the experimental approach of integrating biochemical, metabolic and transcript data which provide insights into substrate preferences for the various O-methyltransferases and metabolite fluxes within the metabolic network of salvigenin biosynthesis. The occurrence and availability of accumulating intermediates (genkwanin, apigenin-7,4'-dimethyl ether, ladanein, cirsimaritin and salvigenin) and key compounds such as apigenin and scutellarein 7-methyl ether obtained from metabolite profiles in connection with substrate affinities of 7-O (FOMT1+2), 6-O (FOMT4+6), and 4'-O-methyltransferases (FOMT3+5) directs the order of the metabolite decoration with methyl and hydroxyl groups in this pathway and indicates the most favorable biosynthetic route [PMID 22923679].
